LCE1F: predicted functional interactions
Reactome functional interaction network. Organism: Homo sapiens.

- LCE1F has a predicted functional interaction (classifier score) with LCE1A (0.92), LCE1B (0.92), LCE1C (0.92), LCE1E (0.92), LCE2A (0.92), LCE2B (0.96), LCE2C (0.92), LCE2D (0.92), LCE3B (0.91), LCE3C (0.91), LCE4A (0.92), LCE5A (0.95).